Arginine and proline metabolism in Photobacterium phosphoreum
Subsystem of Photobacterium_phosphoreum_A38_bc82__testmultiplegenomes.RAST.fbamodel (TheMEMOLab/SalmonMicrobialGenomeAtlas_SMGA), a genome-scale metabolic model of Photobacterium phosphoreum. It holds 24 reactions and 37 genes.
The model file names no subsystems; reactions are grouped by the subsystem or pathway that their identifiers have in BiGG, VMH, KEGG or MetaCyc, so a group may be only a fragment of its pathway.

1. L-Arginine iminohydrolase (rxn00395_c0), EC 3.5.3.6
   H2O + L-Arginine => NH3 + Citrulline  (cytosol_0)
   Genes: Photobacterium_phosphoreum_A38_bc82__testmultiplegenomes.RAST.CDS.2003

2. N-acetyl-L-citrulline amidohydrolase (rxn15972_c0), EC 3.5.1.16
   H2O + N-Acetyl-L-citrulline <=> Acetate + Citrulline  (cytosol_0)
   Genes: Photobacterium_phosphoreum_A38_bc82__testmultiplegenomes.RAST.CDS.56

3. N2-Acetyl-L-ornithine amidohydrolase (rxn00469_c0), EC 3.5.1.14, 3.5.1.16
   H2O + N-Acetylornithine <=> Acetate + Ornithine  (cytosol_0)
   Genes: Photobacterium_phosphoreum_A38_bc82__testmultiplegenomes.RAST.CDS.56

4. Carbamoyl-phosphate:L-ornithine carbamoyltransferase (rxn01019_c0), EC 2.1.3.3
   Ornithine + Carbamoylphosphate => Phosphate + H+ + Citrulline  (cytosol_0)
   Genes: Photobacterium_phosphoreum_A38_bc82__testmultiplegenomes.RAST.CDS.2005

5. Proline dehydrogenase (rxn09188_c0), EC 1.5.99.8
   FAD + L-Proline <=> FADH2 + 1-Pyrroline-5-carboxylate  (cytosol_0)
   Genes: Photobacterium_phosphoreum_A38_bc82__testmultiplegenomes.RAST.CDS.3498 or Photobacterium_phosphoreum_A38_bc82__testmultiplegenomes.RAST.CDS.3499

6. L-Proline:NADP+ 5-oxidoreductase (rxn00931_c0), EC 1.5.1.2
   NADP + L-Proline <=> NADPH + 2 H+ + 1-Pyrroline-5-carboxylate  (cytosol_0)
   Genes: Photobacterium_phosphoreum_A38_bc82__testmultiplegenomes.RAST.CDS.2928

7. L-Proline:NAD+ 5-oxidoreductase (rxn00929_c0), EC 1.5.1.2
   NAD + L-Proline <=> NADH + 2 H+ + 1-Pyrroline-5-carboxylate  (cytosol_0)
   Genes: Photobacterium_phosphoreum_A38_bc82__testmultiplegenomes.RAST.CDS.2928

8. L arginine carboxy lyase agmatine forming (rxn00405_c0), EC 4.1.1.19
   L-Arginine + H+ => CO2 + Agmatine  (cytosol_0)
   Genes: Photobacterium_phosphoreum_A38_bc82__testmultiplegenomes.RAST.CDS.4816 or (Photobacterium_phosphoreum_A38_bc82__testmultiplegenomes.RAST.CDS.2511 or Photobacterium_phosphoreum_A38_bc82__testmultiplegenomes.RAST.CDS.2517 or Photobacterium_phosphoreum_A38_bc82__testmultiplegenomes.RAST.CDS.2520 or Photobacterium_phosphoreum_A38_bc82__testmultiplegenomes.RAST.CDS.1235 or Photobacterium_phosphoreum_A38_bc82__testmultiplegenomes.RAST.CDS.2512) or Photobacterium_phosphoreum_A38_bc82__testmultiplegenomes.RAST.CDS.4833

9. Agmatine amidinohydrolase (rxn00858_c0), EC 3.5.3.11
   H2O + Agmatine => Urea + Putrescine  (cytosol_0)
   Genes: Photobacterium_phosphoreum_A38_bc82__testmultiplegenomes.RAST.CDS.4817

10. succinyl-CoA:L-arginine N2-succinyltransferase (rxn00601_c0), EC 2.3.1.109
   L-Arginine + Succinyl-CoA => CoA + H+ + N2-Succinyl-L-arginine  (cytosol_0)
   Genes: Photobacterium_phosphoreum_A38_bc82__testmultiplegenomes.RAST.CDS.2695

11. N2-succinyl-L-arginine iminohydrolase (decarboxylating) (rxn02927_c0), EC 2.6.1.69, 3.5.3.23
   2 H2O + 2 H+ + N2-Succinyl-L-arginine => CO2 + 2 NH3 + N2-Succinyl-L-ornithine  (cytosol_0)
   Genes: Photobacterium_phosphoreum_A38_bc82__testmultiplegenomes.RAST.CDS.3814 or Photobacterium_phosphoreum_A38_bc82__testmultiplegenomes.RAST.CDS.3815

12. N2-succinyl-L-ornithine:2-oxoglutarate 5-aminotransferase (rxn02944_c0), EC 2.6.1.13, 2.6.1.81
   2-Oxoglutarate + N2-Succinyl-L-ornithine <=> L-Glutamate + N-Succinyl-L-glutamate 5-semialdehyde  (cytosol_0)
   Genes: Photobacterium_phosphoreum_A38_bc82__testmultiplegenomes.RAST.CDS.2692 or Photobacterium_phosphoreum_A38_bc82__testmultiplegenomes.RAST.CDS.2693 or Photobacterium_phosphoreum_A38_bc82__testmultiplegenomes.RAST.CDS.2694

13. ATP:L-glutamate 5-phosphotransferase (rxn00179_c0), EC 2.7.2.11
   ATP + L-Glutamate => ADP + L-Glutamyl 5-phosphate  (cytosol_0)
   Genes: Photobacterium_phosphoreum_A38_bc82__testmultiplegenomes.RAST.CDS.1637 or Photobacterium_phosphoreum_A38_bc82__testmultiplegenomes.RAST.CDS.1636

14. L glutamate 5 semialdehyde NADP plus 5 oxidoreductase phosphorylating (rxn02373_c0), EC 1.2.1.41
   NADPH + H+ + L-Glutamyl 5-phosphate => NADP + Phosphate + L-Glutamate5-semialdehyde  (cytosol_0)
   Genes: Photobacterium_phosphoreum_A38_bc82__testmultiplegenomes.RAST.CDS.1635

15. L-glutamate 5-semialdehyde dehydratase (spontaneous) (rxn02374_c0)
   L-Glutamate5-semialdehyde => H2O + H+ + 1-Pyrroline-5-carboxylate  (cytosol_0)
   Genes: unknown gene

16. L-Glutamate 5-semialdehyde:NAD+ oxidoreductase (rxn00183_c0), EC 1.2.1.88, 1.5.1.12
   H2O + NAD + L-Glutamate5-semialdehyde => NADH + L-Glutamate + 2 H+  (cytosol_0)
   Genes: Photobacterium_phosphoreum_A38_bc82__testmultiplegenomes.RAST.CDS.3498 or Photobacterium_phosphoreum_A38_bc82__testmultiplegenomes.RAST.CDS.3499

17. Acetyl-CoA:L-glutamate N-acetyltransferase (rxn00192_c0), EC 2.3.1.1
   Acetyl-CoA + L-Glutamate => CoA + H+ + N-Acetyl-L-glutamate  (cytosol_0)
   Genes: (Photobacterium_phosphoreum_A38_bc82__testmultiplegenomes.RAST.CDS.3073 or Photobacterium_phosphoreum_A38_bc82__testmultiplegenomes.RAST.CDS.2672 or Photobacterium_phosphoreum_A38_bc82__testmultiplegenomes.RAST.CDS.694 or Photobacterium_phosphoreum_A38_bc82__testmultiplegenomes.RAST.CDS.913) or (Photobacterium_phosphoreum_A38_bc82__testmultiplegenomes.RAST.CDS.3794 or Photobacterium_phosphoreum_A38_bc82__testmultiplegenomes.RAST.CDS.692)

18. ATP:N-acetyl-L-glutamate 5-phosphotransferase (rxn01917_c0), EC 2.7.2.8
   ATP + N-Acetyl-L-glutamate <=> ADP + n-acetylglutamyl-phosphate  (cytosol_0)
   Genes: Photobacterium_phosphoreum_A38_bc82__testmultiplegenomes.RAST.CDS.2670

19. N acetyl L glutamate 5 semialdehyde NADP plus 5 oxidoreductase phosphrylating (rxn02465_c0), EC 1.2.1.38
   NADPH + H+ + n-acetylglutamyl-phosphate => NADP + Phosphate + 2-Acetamido-5-oxopentanoate  (cytosol_0)
   Genes: Photobacterium_phosphoreum_A38_bc82__testmultiplegenomes.RAST.CDS.2668 or Photobacterium_phosphoreum_A38_bc82__testmultiplegenomes.RAST.CDS.2669

20. N-succinyl-L-glutamate amidohydrolase (rxn00291_c0), EC 3.5.1.96
   H2O + N-Succinyl-L-glutamate <=> L-Glutamate + Succinate  (cytosol_0)
   Genes: Photobacterium_phosphoreum_A38_bc82__testmultiplegenomes.RAST.CDS.1015

21. N-succinyl-L-glutamate 5-semialdehyde:NAD+ oxidoreductase (rxn03422_c0), EC 1.2.1.-, 1.2.1.71
   H2O + NAD + N-Succinyl-L-glutamate 5-semialdehyde => NADH + 2 H+ + N-Succinyl-L-glutamate  (cytosol_0)
   Genes: Photobacterium_phosphoreum_A38_bc82__testmultiplegenomes.RAST.CDS.2696

22. 4-Aminobutyraldehyde:NAD+ oxidoreductase (rxn01459_c0), EC 1.2.1.3
   H2O + NADP + 4-Aminobutanal => NADPH + 2 H+ + GABA  (cytosol_0)
   Genes: Photobacterium_phosphoreum_A38_bc82__testmultiplegenomes.RAST.CDS.4118

23. 4-aminobutanal:NAD+ 1-oxidoreductase (rxn01851_c0), EC 1.2.1.-, 1.2.1.19, 1.2.1.3
   H2O + NAD + 4-Aminobutanal => NADH + 2 H+ + GABA  (cytosol_0)
   Genes: Photobacterium_phosphoreum_A38_bc82__testmultiplegenomes.RAST.CDS.4118

24. Urea-1-carboxylate amidohydrolase (rxn00002_c0), EC 3.5.1.54
   H2O + 3 H+ + Allophanate => 2 CO2 + 2 NH3  (cytosol_0)
   Genes: Photobacterium_phosphoreum_A38_bc82__testmultiplegenomes.RAST.CDS.254 and Photobacterium_phosphoreum_A38_bc82__testmultiplegenomes.RAST.CDS.253